Pyrroloquinoline quinone biosynthesis in Streptosporangium saharense

Class: Cofactor biosynthesis. Proteins placed by automatic annotation (unreviewed entries).

Member: pyrroloquinoline-quinone synthase (EC 1.3.3.11). Genes: pqqC (FHS44_005152, A0A7W7QQT0)
  6-(2-amino-2-carboxyethyl)-7,8-dioxo-1,2,3,4,7,8-hexahydroquinoline-2,4-dicarboxylate + 3 O2 = pyrroloquinoline quinone + 2 H2O2 + 2 H2O + H(+) [RHEA:10692]
Member: PqqA peptide cyclase (EC 1.21.98.4). Genes: pqqE (FHS44_005154, A0A7W7QR32)
  [PQQ precursor protein] + S-adenosyl-L-methionine = E-Y cross-linked-[PQQ precursor protein] + 5'-deoxyadenosine + L-methionine + H(+) [RHEA:56836]
Other members. Genes: FHS44_005153 (A0A7W7QQV7), pqqB (FHS44_005151, A0A7W7VPJ6)
